# RNA processing > organelle machinery > pre-mRNA splicing > plastidial RNA splicing > splicing factor (CFM2)

Organism: Tripterygium wilfordii
Source: MapMan bin assignment (PLAZA 5.0)

Genes assigned to this bin (1):
- TWI12G1092

Identifier: 16.11.4.1.2
Parent bin: RNA processing > organelle machinery > pre-mRNA splicing > plastidial RNA splicing
